One subsystem of EMBL GEMs Thiobacillus denitrificans RG, a genome-scale metabolic model of Thiobacillus denitrificans RG: 4 reactions and 3 genes.
The model file names no subsystems; reactions are grouped by the subsystem or pathway that their identifiers have in BiGG, VMH, KEGG or MetaCyc, so a group may be only a fragment of its pathway.

1. DCTP deaminase, EC 3.5.4.13
   CTP + H+ + H2O → Ammonium + UTP  (cytosol)
   Genes: WP_059751099.1

2. Nucleoside-triphosphatase (UTP), EC 3.6.1.5
   H2O + UTP → H+ + Phosphate + UDP  (cytosol)
   Genes: WP_082708902.1

3. Pyruvate kinase(5), EC 2.7.1.40
   H+ + IDP + Phosphoenolpyruvate → ITP + Pyruvate  (cytosol)
   Genes: WP_082708564.1

4. Uridine kinase (ITP:Uridine), EC 2.7.1.48
   ITP + Uridine → H+ + IDP + UMP  (cytosol)

Subsystem: Pyrimidine metabolism